Peptidoglycan biosynthesis in Rubrobacter xylanophilus DSM 9941

Class: Cell wall biogenesis. Proteins placed by automatic annotation (unreviewed entries).

Member: D-alanine--D-alanine ligase (EC 6.3.2.4). Genes: ddl (Rxyl_2952, Q1ARW6), ddl (Rxyl_2329, Q1ATM1)
  2 D-alanine + ATP = D-alanyl-D-alanine + ADP + phosphate + H(+) [RHEA:11224]
Member: glutamate racemase (EC 5.1.1.3). Genes: murI (Rxyl_1602, Q1AVL4)
  L-glutamate = D-glutamate [RHEA:12813]
Member: UDP-N-acetylglucosamine 1-carboxyvinyltransferase (EC 2.5.1.7). Genes: murA (Rxyl_1636, Q1AVI1)
  phosphoenolpyruvate + UDP-N-acetyl-alpha-D-glucosamine = UDP-N-acetyl-3-O-(1-carboxyvinyl)-alpha-D-glucosamine + phosphate [RHEA:18681]
Member: peptidoglycan glycosyltransferase (EC 2.4.99.28). Genes: rodA (Rxyl_1526, Q1AVU0)
  [GlcNAc-(1->4)-Mur2Ac(oyl-L-Ala-gamma-D-Glu-L-Lys-D-Ala-D-Ala)](n)-di-trans,octa-cis-undecaprenyl diphosphate + beta-D-GlcNAc-(1->4)-Mur2Ac(oyl-L-Ala-gamma-D-Glu-L-Lys-D-Ala-D-Ala)-di-trans,octa-cis-undecaprenyl diphosphate = [GlcNAc-(1->4)-Mur2Ac(oyl-L-Ala-gamma-D-Glu-L-Lys-D-Ala-D-Ala)](n+1)-di-trans,octa-cis-undecaprenyl diphosphate + di-trans,octa-cis-undecaprenyl diphosphate + H(+) [RHEA:23708]
Member: UDP-N-acetylmuramoyl-tripeptide--D-alanyl-D-alanine ligase (EC 6.3.2.10). Genes: murF (Rxyl_1497, Q1AVW9)
  D-alanyl-D-alanine + UDP-N-acetyl-alpha-D-muramoyl-L-alanyl-gamma-D-glutamyl-meso-2,6-diaminopimelate + ATP = UDP-N-acetyl-alpha-D-muramoyl-L-alanyl-gamma-D-glutamyl-meso-2,6-diaminopimeloyl-D-alanyl-D-alanine + ADP + phosphate + H(+) [RHEA:28374]
Member: lipid II isoglutaminyl synthase (glutamine-hydrolyzing) (EC 6.3.5.13); glutaminase (EC 3.5.1.2). Genes: gatD (Rxyl_3015, Q1ARQ3)
  beta-D-GlcNAc-(1->4)-Mur2Ac(oyl-L-Ala-gamma-D-Glu-L-Lys-D-Ala-D-Ala)-di-trans,octa-cis-undecaprenyl diphosphate + L-glutamine + ATP + H2O = beta-D-GlcNAc-(1->4)-Mur2Ac(oyl-L-Ala-D-isoglutaminyl-L-Lys-D-Ala-D-Ala)-di-trans,octa-cis-undecaprenyl diphosphate + L-glutamate + ADP + phosphate + H(+) [RHEA:57928]
  L-glutamine + H2O = L-glutamate + NH4(+) [RHEA:15889]
Member: lipid II isoglutaminyl synthase (glutamine-hydrolyzing) (EC 6.3.5.13). Genes: murT (Rxyl_3016, Q1ARQ2)
  beta-D-GlcNAc-(1->4)-Mur2Ac(oyl-L-Ala-gamma-D-Glu-L-Lys-D-Ala-D-Ala)-di-trans,octa-cis-undecaprenyl diphosphate + L-glutamine + ATP + H2O = beta-D-GlcNAc-(1->4)-Mur2Ac(oyl-L-Ala-D-isoglutaminyl-L-Lys-D-Ala-D-Ala)-di-trans,octa-cis-undecaprenyl diphosphate + L-glutamate + ADP + phosphate + H(+) [RHEA:57928]
  beta-D-GlcNAc-(1->4)-Mur2Ac(oyl-L-Ala-gamma-D-Glu-L-Lys-D-Ala-D-Ala)-di-trans,octa-cis-undecaprenyl diphosphate + ATP = beta-D-GlcNAc-(1->4)-Mur2Ac(oyl-L-Ala-gamma-D-O-P-Glu-L-Lys-D-Ala-D-Ala)-di-trans,octa-cis-undecaprenyl diphosphate + ADP [RHEA:59488]
  beta-D-GlcNAc-(1->4)-Mur2Ac(oyl-L-Ala-gamma-D-O-P-Glu-L-Lys-D-Ala-D-Ala)-di-trans,octa-cis-undecaprenyl diphosphate + NH4(+) = beta-D-GlcNAc-(1->4)-Mur2Ac(oyl-L-Ala-D-isoglutaminyl-L-Lys-D-Ala-D-Ala)-di-trans,octa-cis-undecaprenyl diphosphate + phosphate + H(+) [RHEA:57932]
Other members. Genes: murJ (Rxyl_2604, Q1ASV7), murE (Rxyl_2305, Q1ATP4), Rxyl_2298 (Q1ATQ1)
